Gluconeogenesis in Xylaria flabelliformis

Class: Carbohydrate biosynthesis. Proteins placed by automatic annotation (unreviewed entries).

Member: triose-phosphate isomerase (EC 5.3.1.1). Genes: FHL15_009501 (A0A553HNR0), FHL15_001842 (A0A553IA21)
  D-glyceraldehyde 3-phosphate = dihydroxyacetone phosphate [RHEA:18585]
Member: phosphoenolpyruvate carboxykinase (ATP) (EC 4.1.1.49). Genes: FHL15_008242 (A0A553HSA7)
  oxaloacetate + ATP = phosphoenolpyruvate + ADP + CO2 [RHEA:18617]
Member: pyruvate carboxylase (EC 6.4.1.1). Genes: FHL15_002335 (A0A553I8Y8)
  hydrogencarbonate + pyruvate + ATP = oxaloacetate + ADP + phosphate + H(+) [RHEA:20844]
